Organism: Calamus simplicifolius
Source: MapMan bin assignment (PLAZA 5.0)

Dynamin (3):
CALSI_Maker00017467, CALSI_Maker00022773, CALSI_Maker00021011

MapMan bin: Vesicle trafficking > post-Golgi trafficking > clathrin coated vesicle (CCV) machinery > CCV plasma membrane detachment
Identifier: 22.3.1.9
Parent bin: Vesicle trafficking > post-Golgi trafficking > clathrin coated vesicle (CCV) machinery
Child terms with annotated genes: Vesicle trafficking > post-Golgi trafficking > clathrin coated vesicle (CCV) machinery > CCV plasma membrane detachment > dynamin (DRP2) (3)
